Taurine and hypotaurine metabolism - Nitrosococcus halophilus
KEGG pathway nhl00430
Organism: Nitrosococcus halophilus (Prokaryotes > Bacteria > other Gammaproteobacteria > Nitrosococcus)
The steps and any description are KEGG's general ones. This genome's genes are matched to them by orthology.
Class: Metabolism > Metabolism of other amino acids

[Reactions]
Acetyl phosphate <=> Acetate. ATP + Acetate <=> ADP + Acetyl phosphate (R00315, EC 2.7.2.1). Catalysed by acetate kinase: Nhal_3094.
L-Glutamate => 2-Oxoglutarate. L-Glutamate + NAD+ + H2O <=> 2-Oxoglutarate + Ammonia + NADH + H+ (R00243, EC 1.4.1.2). Catalysed by glutamate dehydrogenase: Nhal_0405.
Taurine => 5-L-Glutamyl-taurine. (5-L-Glutamyl)-peptide + Taurine <=> Peptide + 5-L-Glutamyl-taurine (R01687, EC 2.3.2.2). Catalysed by gamma-glutamyltranspeptidase / glutathione hydrolase: Nhal_2210.
L-Alanine <=> Pyruvate. L-Alanine + NAD+ + H2O <=> Pyruvate + Ammonia + NADH + H+ (R00396, EC 1.4.1.1). Catalysed by alanine dehydrogenase: Nhal_3421.
